Protein biosynthesis > ribosome biogenesis > small ribosomal subunit (SSU) > SSU processome > pre-40S ribosomal subunit nuclear assembly > UtpB module
Zostera marina, MapMan bin assignment (PLAZA 5.0)

Identifier: 17.1.3.2.1.3
Parent bin: Protein biosynthesis > ribosome biogenesis > small ribosomal subunit (SSU) > SSU processome > pre-40S ribosomal subunit nuclear assembly
Child terms with annotated genes: Protein biosynthesis > ribosome biogenesis > small ribosomal subunit (SSU) > SSU processome > pre-40S ribosomal subunit nuclear assembly > UtpB module > assembly factor (UTP18) (3); Protein biosynthesis > ribosome biogenesis > small ribosomal subunit (SSU) > SSU processome > pre-40S ribosomal subunit nuclear assembly > UtpB module > assembly factor (UTP21) (1); Protein biosynthesis > ribosome biogenesis > small ribosomal subunit (SSU) > SSU processome > pre-40S ribosomal subunit nuclear assembly > UtpB module > assembly factor (UTP12) (1); Protein biosynthesis > ribosome biogenesis > small ribosomal subunit (SSU) > SSU processome > pre-40S ribosomal subunit nuclear assembly > UtpB module > assembly factor (TOZ) (1); Protein biosynthesis > ribosome biogenesis > small ribosomal subunit (SSU) > SSU processome > pre-40S ribosomal subunit nuclear assembly > UtpB module > assembly factor (PWP2/UTP1) (1); Protein biosynthesis > ribosome biogenesis > small ribosomal subunit (SSU) > SSU processome > pre-40S ribosomal subunit nuclear assembly > UtpB module > assembly factor (UTP6) (1)

Protein biosynthesis > ribosome biogenesis > small ribosomal subunit (SSU) > SSU processome > pre-40S ribosomal subunit nuclear assembly > UtpB module > assembly factor (UTP18) (3):
Zosma01g07250 Zosma03g30430 Zosma03g04520

Protein biosynthesis > ribosome biogenesis > small ribosomal subunit (SSU) > SSU processome > pre-40S ribosomal subunit nuclear assembly > UtpB module > assembly factor (UTP21) (1):
Zosma01g23810

Protein biosynthesis > ribosome biogenesis > small ribosomal subunit (SSU) > SSU processome > pre-40S ribosomal subunit nuclear assembly > UtpB module > assembly factor (UTP12) (1):
- Zosma05g33080

Protein biosynthesis > ribosome biogenesis > small ribosomal subunit (SSU) > SSU processome > pre-40S ribosomal subunit nuclear assembly > UtpB module > assembly factor (TOZ) (1):
Zosma04g02310

Protein biosynthesis > ribosome biogenesis > small ribosomal subunit (SSU) > SSU processome > pre-40S ribosomal subunit nuclear assembly > UtpB module > assembly factor (PWP2/UTP1) (1):
Zosma06g00730

Protein biosynthesis > ribosome biogenesis > small ribosomal subunit (SSU) > SSU processome > pre-40S ribosomal subunit nuclear assembly > UtpB module > assembly factor (UTP6) (1):
- Zosma05g09910
